RPL10L
Organism: Homo sapiens

Predicted complexes listed under this subunit:
- MAGEB2, MAGEB4, RPL10L, MAGEB10, MAGEB18 [hu.MAP3]